Organism: Candidatus Weimeria bifida. Proteins placed by automatic annotation (unreviewed entries).

Sub-pathway: D-glyceraldehyde 3-phosphate and glycerone phosphate from D-glucose
Step 2 of 4: glucose-6-phosphate isomerase (EC 5.3.1.9). Genes: pgi (FRC54_09245, A0A6N7J0D1)
  alpha-D-glucose 6-phosphate = beta-D-fructose 6-phosphate [RHEA:11816]
Step 3 of 4: diphosphate--fructose-6-phosphate 1-phosphotransferase (EC 2.7.1.90). Genes: pfp (FRC54_03010, A0A6N7IYD8)
  beta-D-fructose 6-phosphate + diphosphate = beta-D-fructose 1,6-bisphosphate + phosphate + H(+) [RHEA:13613]
Step 3 of 4: 6-phosphofructokinase (EC 2.7.1.11). Genes: pfkA (FRC54_10550, A0A6N7J107), pfkA (FRC54_09360, A0A6N7J3A1)
  beta-D-fructose 6-phosphate + ATP = beta-D-fructose 1,6-bisphosphate + ADP + H(+) [RHEA:16109]

Sub-pathway: D-glyceraldehyde 3-phosphate from glycerone phosphate
Step 1 of 1: triose-phosphate isomerase (EC 5.3.1.1). Genes: tpiA (FRC54_06700, A0A6N7J0P1)
  D-glyceraldehyde 3-phosphate = dihydroxyacetone phosphate [RHEA:18585]

Sub-pathway: pyruvate from D-glyceraldehyde 3-phosphate
Step 2 of 5: phosphoglycerate kinase (EC 2.7.2.3). Genes: pgk (FRC54_06695, A0A6N7IZ61)
  (2R)-3-phosphoglycerate + ATP = (2R)-3-phospho-glyceroyl phosphate + ADP [RHEA:14801]
Step 3 of 5: phosphoglycerate mutase (2,3-diphosphoglycerate-dependent) (EC 5.4.2.11); phosphoglycerate mutase (2,3-diphosphoglycerate-independent) (EC 5.4.2.12). Genes: gpmI (FRC54_07215, A0A6N7IZC1)
  (2R)-2-phosphoglycerate = (2R)-3-phosphoglycerate [RHEA:15901]
Step 4 of 5: phosphopyruvate hydratase (EC 4.2.1.11). Genes: eno (FRC54_10680, A0A6N7J125)
  (2R)-2-phosphoglycerate = phosphoenolpyruvate + H2O [RHEA:10164]
Step 5 of 5: pyruvate kinase (EC 2.7.1.40). Genes: pyk (FRC54_04700, A0A6N7IY52)
  pyruvate + ATP = phosphoenolpyruvate + ADP + H(+) [RHEA:18157]

Pathway: glycolysis (carbohydrate degradation) in Candidatus Weimeria bifida.
